Organism: Hydrogenibacillus N12, genome GCF_019645935.1 (Bacilli); 5 of 8 orthologous groups of one pathway present.

- Pgl, 6-phosphogluconolactonase (COG0363; EC 3.1.1.31): K2M58_RS11475 (WP_220677646.1, 242 aa)
- Rpe, Ribulose-5-phosphate 3-epimerase (COG0036; EC 5.1.3.1): K2M58_RS03120 (WP_220678242.1, 239 aa), K2M58_RS06940 (WP_220676954.1, 223 aa)
- RpiB, Ribose 5-phosphate isomerase B (COG0698; EC 5.3.1.6): K2M58_RS03035 (WP_220678230.1, 162 aa), K2M58_RS12765 (WP_252393630.1, 153 aa)
- TktA, Transketolase (COG0021; EC 2.2.1.1): K2M58_RS03145 (WP_220678247.1, 682 aa)
- TalB, Transaldolase (COG0176; EC 2.2.1.2): K2M58_RS12175 (WP_066201490.1, 226 aa)
Not found in this genome: Zwf (COG0364), Gnd (COG0362), RpiA (COG0120)

Pathway or system: Pentose phosphate pathway.
